One subsystem of EMBL GEMs Actinopolymorpha alba DSM 45243, a genome-scale metabolic model of Actinopolymorpha alba DSM 45243: 8 reactions and 8 genes.
The model file names no subsystems; reactions are grouped by the subsystem or pathway that their identifiers have in BiGG, VMH, KEGG or MetaCyc, so a group may be only a fragment of its pathway.

- FADH2 + O2 + 4-Hydroxyphenylacetate → FAD + H2O + 3-4-Dihydroxyphenylacetate in the cytosol. 4 hydroxyphenylacetate 3 monooxygenase FADH2 (EC 1.14.14.9), encoded by WP_020574745.1.
- O2 + 3-4-Dihydroxyphenylacetate → H+ + 2-Hydroxy-5-carboxymethylmuconate-Semialdehyde in the cytosol. 3 4 dihydroxyphenylacetate 2 3 dioxygenase (EC 1.13.11.15), encoded by WP_020576628.1.
- H2O + NAD+ + 2-Hydroxy-5-carboxymethylmuconate-Semialdehyde → 2 H+ + NADH + 5-Carboxymethyl-2-hydroxymuconate in the cytosol. 4 carboxy 2 hydroxymuconate 6 semialdehyde dehydrogenase (EC 1.2.1.60), encoded by WP_020574301.1 or WP_020580404.1.
- 5-Carboxymethyl-2-hydroxymuconate → 5-Carboxy-2-oxohept-3-enedioate in the cytosol. 5 carboxymethyl 2 hydroxymuconate delta isomerase (EC 5.3.3.10), encoded by WP_026257601.1.
- H+ + 5-Carboxy-2-oxohept-3-enedioate → CO2 + 2-Hydroxyhepta-2-4-dienedioate in the cytosol. 5 carboxy 2 oxohept 3 enedioate decarboxylation, encoded by WP_026257030.1.
- H2O + 2-Hydroxyhepta-2-4-dienedioate → 4-Hydroxy-2-ketopimelate in the cytosol. 2hh24dd hydratase, encoded by WP_020575396.1.
- 4-Hydroxy-2-ketopimelate → Pyruvate + Succinic semialdehyde in the cytosol. 4h2kpi Lyase (EC 4.1.2.52), encoded by WP_020576574.1.
- H+ + NADH + O2 + 4-Hydroxyphenylacetate → H2O + NAD+ + 3-4-Dihydroxyphenylacetate in the cytosol. 4 hydroxyphenylacetate 3 monooxygenase nadh (EC 1.14.14.9), encoded by WP_020574745.1.

Subsystem: 4 hydroxyphenylacetate catabolism